Methylglyoxal Metabolism in Streptomyces scabiei 87 22
Subsystem of EMBL GEMs Streptomyces scabiei 87 22, a genome-scale metabolic model of Streptomyces scabiei 87 22. It holds 4 reactions and 8 genes.
The model file names no subsystems; reactions are grouped by the subsystem or pathway that their identifiers have in BiGG, VMH, KEGG or MetaCyc, so a group may be only a fragment of its pathway.

reaction | equation | compartment | EC | gene rule | PMID
MGSA: Methylglyoxal synthase | Dihydroxyacetone phosphate -> Methylglyoxal + Phosphate | cytosol | 4.2.3.3 | WP_041670437.1 (can also be spontaneous) | -
ALR2: Aldose reductase (methylglyoxal) | H+ + Methylglyoxal + NADPH -> Acetol + NADP+ | cytosol | 1.1.1.- | WP_012998926.1 or ACSCB3_RS36455 or WP_013005915.1 | -
LGTHL: Lactoylglutathione lyase | Reduced glutathione + Methylglyoxal -> (R)-S-Lactoylglutathione | cytosol | 4.4.1.5 | ACSCB3_RS15560 | -
GLYOX: Hydroxyacylglutathione hydrolase | H2O + (R)-S-Lactoylglutathione -> Reduced glutathione + H+ + D-Lactate | cytosol | 3.1.2.6 | ACSCB3_RS07445 or ACSCB3_RS40560 or ACSCB3_RS08950 | -